Clusters of the STRING functional association network
Organism: Vreelandella aquamarina

Mostly uncharacterized, incl. Secretion, and NlpC/P60 family: SEN03653.1, SEN03739.1, SEN03769.1, SEN03808.1, SEN03860.1, tpm, SEN37585.1, SEN37614.1, SEN37649.1, SEN37811.1, SEN55012.1, SEN55041.1, SEN55082.1, SEN55148.1, SEN55228.1, SEN55268.1, SEN69906.1
Mixed, incl. NlpC/P60 family, and Major Facilitator Superfamily: SEN55012.1, SEN55041.1, SEN55082.1, SEN55148.1, SEN55228.1, SEN55268.1
Mixed, incl. Surface antigen D15-like, and Phosphoglycolate phosphatase activity: SEN03653.1, SEN03739.1, SEN03769.1, SEN03808.1, SEN03860.1
Signal transduction: SEN05789.1, SEN02776.1, SEN07851.1, SEN09476.1, SEN13410.1, SEN14616.1, SEN14643.1, SEN14689.1, cheB, SEN14755.1, SEN14789.1, SEN21640.1, SEN21671.1, SEN23639.1, SEN25999.1, SEN29585.1, SEN35155.1, SEN35180.1, SEN35276.1, SEN35843.1, SEN36851.1, SEN42066.1, SEN45444.1, SEN49734.1, SEN63337.1, SEN76575.1, SEN78316.1, SEN78338.1, SEN87082.1, SEN91594.1, SEN91975.1, SEN94393.1, SEN94423.1, SEN94476.1, SEO00533.1, SEO00561.1, SEO00586.1, SEO00609.1, SEO01460.1, SEO14592.1, SEO14625.1, SEO15167.1, SEO16033.1, SEO18734.1, SEO18848.1, SEO18875.1, SEO21303.1, SEO21327.1, SEO25543.1, SEO32011.1, SEO40315.1, SEO40598.1, SEO45839.1, SEO45858.1
Signal transduction: SEN02776.1, SEN07851.1, SEN09476.1, SEN13410.1, SEN14616.1, SEN14643.1, SEN14689.1, cheB, SEN14755.1, SEN14789.1, SEN21671.1, SEN23639.1, SEN25999.1, SEN29585.1, SEN35155.1, SEN35276.1, SEN35843.1, SEN36851.1, SEN42066.1, SEN45444.1, SEN49734.1, SEN63337.1, SEN76575.1, SEN78316.1, SEN78338.1, SEN87082.1, SEN91975.1, SEN94393.1, SEN94423.1, SEN94476.1, SEO00533.1, SEO00561.1, SEO00586.1, SEO00609.1, SEO01460.1, SEO14592.1, SEO14625.1, SEO15167.1, SEO16033.1, SEO18734.1, SEO18848.1, SEO18875.1, SEO21303.1, SEO21327.1, SEO32011.1, SEO40315.1, SEO40598.1, SEO45839.1, SEO45858.1
GGDEF domain, and Signal transduction histidine kinase, dimerisation/phosphoacceptor domain: SEN02776.1, SEN07851.1, SEN09476.1, SEN13410.1, SEN25999.1, SEN29585.1, SEN35155.1, SEN35276.1, SEN35843.1, SEN36851.1, SEN42066.1, SEN45444.1, SEN63337.1, SEN76575.1, SEN78316.1, SEN78338.1, SEN87082.1, SEN91975.1, SEN94423.1, SEN94476.1, SEO01460.1, SEO14592.1, SEO14625.1, SEO15167.1, SEO18734.1, SEO18848.1, SEO18875.1, SEO21303.1, SEO21327.1, SEO32011.1, SEO40598.1, SEO45839.1, SEO45858.1
GGDEF domain, and Signal transduction histidine kinase, dimerisation/phosphoacceptor domain: SEN02776.1, SEN07851.1, SEN09476.1, SEN13410.1, SEN25999.1, SEN29585.1, SEN35155.1, SEN35276.1, SEN35843.1, SEN42066.1, SEN45444.1, SEN63337.1, SEN76575.1, SEN78316.1, SEN78338.1, SEN87082.1, SEN91975.1, SEN94423.1, SEN94476.1, SEO01460.1, SEO14592.1, SEO14625.1, SEO18734.1, SEO21303.1, SEO21327.1, SEO40598.1, SEO45839.1, SEO45858.1
GGDEF domain, and Signal transduction histidine kinase, dimerisation/phosphoacceptor domain: SEN02776.1, SEN07851.1, SEN09476.1, SEN13410.1, SEN25999.1, SEN29585.1, SEN35276.1, SEN35843.1, SEN42066.1, SEN45444.1, SEN76575.1, SEN78316.1, SEN78338.1, SEN87082.1, SEN94423.1, SEN94476.1, SEO01460.1, SEO14625.1, SEO18734.1, SEO21303.1, SEO40598.1, SEO45839.1, SEO45858.1
PAS-associated, C-terminal, and HPT domain superfamily: SEN02776.1, SEN07851.1, SEN09476.1, SEN13410.1, SEN29585.1, SEN35843.1, SEN42066.1, SEN45444.1, SEN76575.1, SEN78316.1, SEN78338.1, SEN87082.1, SEN94423.1, SEN94476.1, SEO14625.1, SEO18734.1, SEO21303.1, SEO45839.1
PAS-associated, C-terminal, and HPT domain superfamily: SEN02776.1, SEN13410.1, SEN35843.1, SEN42066.1, SEN45444.1, SEN78316.1, SEN78338.1, SEN87082.1, SEN94476.1, SEO18734.1, SEO21303.1, SEO45839.1
PAS-associated, C-terminal, and HPT domain superfamily: SEN02776.1, SEN42066.1, SEN45444.1, SEN78338.1, SEN94476.1, SEO18734.1, SEO45839.1
Taxis: SEN14616.1, SEN14643.1, SEN14689.1, cheB, SEN14755.1, SEN21671.1, SEO00533.1, SEO00561.1, SEO00586.1, SEO00609.1
CheW-like domain, and Phosphorelay response regulator activity: cheB, SEN14755.1, SEN21671.1, SEO00533.1, SEO00561.1
Bacterial regulatory protein, Fis family, and DNA-binding transcription activator activity: SEN93238.1, SEO03141.1, ntrC, SEO31814.1, SEO33686.1
Mixed, incl. DNA polymerase III epsilon subunit, exonuclease domain, and Sodium/solute symporter: SEO06647.1, SEO06679.1, SEO06708.1, SEO06730.1, SEO06760.1
Cilium: SEN14346.1, SEN14380.1, fliA, SEN14508.1, flhA, flhB, SEN22454.1, SEN65097.1, SEN65124.1, SEN65154.1, SEN99762.1, SEN99791.1, flgH, flgI, SEN99866.1, SEN99899.1, SEN99919.1, SEN99944.1, fliQ, fliP, SEO00021.1, SEO00048.1, SEO00070.1, SEO00101.1, SEO00127.1, SEO00152.1, SEO00174.1, SEO00205.1, SEO00233.1, SEO00267.1, fliE, SEO00307.1, SEO00335.1, SEO00344.1, SEO00369.1, SEO00396.1, SEO00423.1, flhD, flhC, SEO00493.1, SEN99579.1, SEO00516.1, SEN99603.1, SEN99629.1, SEN99646.1, SEN99674.1, SEN99696.1, SEN99732.1, SEO02481.1, SEO38222.1
Cilium: SEN14346.1, SEN14380.1, fliA, SEN14508.1, flhA, flhB, SEN22454.1, SEN65124.1, SEN65154.1, SEN99762.1, SEN99791.1, flgH, flgI, SEN99866.1, SEN99899.1, SEN99919.1, SEN99944.1, fliQ, fliP, SEO00021.1, SEO00048.1, SEO00070.1, SEO00101.1, SEO00127.1, SEO00152.1, SEO00174.1, SEO00205.1, SEO00233.1, SEO00267.1, fliE, SEO00344.1, SEN99579.1, SEN99603.1, SEN99629.1, SEN99646.1, SEN99674.1, SEN99696.1, SEN99732.1, SEO02481.1, SEO38222.1
Cilium: fliA, SEN14508.1, flhA, flhB, SEN65124.1, SEN65154.1, SEN99762.1, SEN99791.1, flgH, flgI, SEN99866.1, SEN99899.1, SEN99919.1, SEN99944.1, fliQ, fliP, SEO00021.1, SEO00048.1, SEO00070.1, SEO00101.1, SEO00127.1, SEO00152.1, SEO00174.1, SEO00205.1, SEO00233.1, SEO00267.1, fliE, SEO00344.1, SEN99579.1, SEN99603.1, SEN99629.1, SEN99646.1, SEN99674.1, SEN99696.1, SEN99732.1
Bacterial-type flagellum basal body, and Bacterial-type flagellum organization: SEN99762.1, SEN99791.1, flgH, flgI, SEN99866.1, SEN99944.1, fliQ, fliP, SEO00021.1, SEO00048.1, SEO00070.1, SEO00101.1, SEO00127.1, SEO00152.1, SEO00174.1, SEO00205.1, SEO00233.1, SEO00267.1, fliE, SEN99629.1, SEN99646.1, SEN99674.1, SEN99696.1, SEN99732.1
Bacterial-type flagellum basal body: SEN99762.1, SEN99791.1, flgH, flgI, SEN99866.1, SEO00267.1, fliE, SEN99646.1, SEN99674.1, SEN99696.1, SEN99732.1
Bacterial-type flagellum basal body, distal rod, and Flagellar hook-basal body protein, FlgE/F/G: SEN99762.1, SEN99791.1, flgH, flgI, SEN99866.1
Bacterial-type flagellum basal body, and FliK-like, C-terminal domain superfamily: SEN99944.1, fliQ, fliP, SEO00021.1, SEO00048.1, SEO00070.1, SEO00101.1, SEO00127.1, SEO00152.1, SEO00174.1, SEO00205.1, SEO00233.1
Flagellar rotation, and Bacterial flagellum protein export: SEN99944.1, fliQ, fliP, SEO00048.1, SEO00070.1, SEO00233.1
Mixed, incl. FliK-like, C-terminal domain superfamily, and ATP synthase alpha/beta family, beta-barrel domain: SEO00101.1, SEO00127.1, SEO00152.1, SEO00174.1, SEO00205.1
Bacterial-type flagellum assembly, and Sigma-70 region 3: fliA, SEN99899.1, SEN99919.1, SEO00344.1, SEN99579.1, SEN99603.1
Mixed, incl. PilZ domain, and Flagellin hook IN motif: SEN65097.1, SEO00307.1, SEO00335.1, SEO00369.1, SEO00396.1, SEO00423.1
Mixed, incl. Zinc finger, DksA/TraR C4-type, and Sigma-54 interaction domain, ATP-binding site 2: SEN33721.1, dksA, SEN33842.1, SEN33882.1, SEN33917.1
Amidase, conserved site, and Ribosomal protein L25/Gln-tRNA synthetase, N-terminal: glnS, gatC, gatA, gatB, SEO19909.1
Cell-cell adhesion, and Two-component regulatory system: SEN35310.1, SEN35341.1, SEN35372.1, SEN35402.1, SEN35428.1
Mixed, incl. Ubiquinone biosynthesis, and DNA condensation: SEN97678.1, SEN97694.1, ubiC, ubiA, SEN97778.1, SEN97792.1
Mixed, incl. Amidohydrolase family, and Aminopeptidase: SEN02541.1, SEN02605.1, SEN02637.1, pyrC, SEN38520.1
Mixed, incl. AhpD-like, and PAS fold: SEN16940.1, SEN49357.1, SEN49378.1, SEN49412.1, SEN49442.1, corA
Mixed, incl. Putative nucleotidyltransferase DUF294, and Sodium/solute symporter, conserved site: SEN41872.1, SEN41908.1, SEN41949.1, SEN41992.1, SEN42020.1, SEO36912.1, SEO36947.1
Mixed, incl. Protein refolding, and Diguanylate cyclase activity: SEN26034.1, SEN26068.1, SEN26104.1, SEN26150.1, SEN26180.1
Mixed, incl. Pilus organization, and Horizontal gene transfer: SEN08160.1, SEN08198.1, truA, SEN08425.1, SEN21218.1, SEN33433.1, SEN39707.1, SEN40039.1, rsmI, SEN40842.1, SEN40903.1, SEN39339.1, SEN52017.1, SEN52051.1, SEN90186.1, SEN90216.1, SEN90246.1, SEN90276.1, SEN90327.1, SEO02672.1, SEO07447.1, SEO07478.1, SEO09660.1, SEO15729.1, SEO28667.1, SEO33091.1, SEO33122.1, SEO33132.1, SEO33165.1, SEO35393.1, SEO35424.1, SEO35449.1, SEO35479.1, SEO39195.1, SEO39227.1, SEO41693.1, SEO45481.1, SEO45512.1
Pilus organization, and Pilin-like: SEN33433.1, SEN39339.1, SEN52017.1, SEN90186.1, SEN90216.1, SEN90246.1, SEN90276.1, SEN90327.1, SEO02672.1, SEO07447.1, SEO07478.1, SEO15729.1, SEO28667.1, SEO33091.1, SEO33122.1, SEO33132.1, SEO33165.1, SEO35393.1, SEO35424.1, SEO35449.1, SEO35479.1, SEO45481.1, SEO45512.1
Mixed, incl. Type IV pilus-dependent motility, and Pilus: SEN33433.1, SEN39339.1, SEN52017.1, SEN90186.1, SEN90216.1, SEN90246.1, SEN90276.1, SEN90327.1, SEO02672.1, SEO07447.1, SEO07478.1, SEO15729.1, SEO33091.1, SEO33122.1, SEO33132.1, SEO33165.1, SEO45481.1, SEO45512.1
Type IV pilus-dependent motility, and Type IV pilus: SEN33433.1, SEN39339.1, SEN52017.1, SEN90186.1, SEN90216.1, SEN90246.1, SEN90276.1, SEN90327.1, SEO45481.1, SEO45512.1
Type IV pilus, and Type IV pilus assembly: SEN90186.1, SEN90216.1, SEN90246.1, SEN90276.1, SEN90327.1
Fimbrium, and Type II/IV secretion system protein: SEO07447.1, SEO07478.1, SEO33091.1, SEO33122.1, SEO33165.1
